Organism: Rhinopithecus bieti. Proteins placed by automatic annotation (unreviewed entries).

Sub-pathway: alpha-D-mannose 1-phosphate from D-fructose 6-phosphate
Step 1 of 2: mannose-6-phosphate isomerase (EC 5.3.1.8). Genes: ENSRBIG00000032923.1 (A0A2K6L2W2)
  D-mannose 6-phosphate = D-fructose 6-phosphate [RHEA:12356]
Step 2 of 2: phosphomannomutase (EC 5.4.2.8). Genes: ENSRBIG00000033292.1 (A0A2K6L511), ENSRBIG00000037646.1 (A0A2K6LVM7)
  alpha-D-mannose 1-phosphate = D-mannose 6-phosphate [RHEA:11140]

Sub-pathway: GDP-alpha-D-mannose from alpha-D-mannose 1-phosphate (GTP route)
Step 1 of 1: mannose-1-phosphate guanylyltransferase (EC 2.7.7.13). Genes: ENSRBIG00000044861.1 (A0A2K6N5R5)
  alpha-D-mannose 1-phosphate + GTP + H(+) = GDP-alpha-D-mannose + diphosphate [RHEA:15229]

Pathway: GDP-alpha-D-mannose biosynthesis (nucleotide-sugar biosynthesis) in Rhinopithecus bieti.
